Organism: Methylobacterium mesophilicum SR1.6/6. Proteins placed by automatic annotation (unreviewed entries).

Sub-pathway: menaquinol from 1,4-dihydroxy-2-naphthoate
Step 2 of 2: demethylmenaquinone methyltransferase (EC 2.1.1.163); 2-methoxy-6-polyprenyl-1,4-benzoquinol methylase (EC 2.1.1.201). Genes: ubiE (MMSR116_06685, A0A6B9FIM0)
  a 2-demethylmenaquinol + S-adenosyl-L-methionine = a menaquinol + S-adenosyl-L-homocysteine + H(+) [RHEA:42640]
  a 2-methoxy-6-(all-trans-polyprenyl)benzene-1,4-diol + S-adenosyl-L-methionine = a 5-methoxy-2-methyl-3-(all-trans-polyprenyl)benzene-1,4-diol + S-adenosyl-L-homocysteine + H(+) [RHEA:28286]

Pathway: menaquinone biosynthesis (quinol/quinone metabolism) in Methylobacterium mesophilicum SR1.6/6.
